A KEGG organism pathway
Organism: Listeria innocua (serotype 6a) (Prokaryotes > Bacteria > Bacilli > Listeria)
The steps and any description are KEGG's general ones. This genome's genes are matched to them by orthology.

[Interactions and regulation (reference wiring, genes placed by orthology)]
- Orthophosphate is linked to phoR [phoR] (relation type not given).
- phoR [phoR] activates phoP [phoB1] by phosphorylation.
- Potassium cation activates lin2827 [kdpD]/pli0050 [kdpD].
- lin2827 [kdpD]/pli0050 [kdpD] activates lin2826 [kdpE]/pli0051 [kdpE] by phosphorylation.
- lin2826 [kdpE]/pli0051 [kdpE] induces expression of kdpA [kdpA]/pli0052 [kdpA], kdpB [kdpB]/pli0053 [kdpB] and kdpC [kdpC]/pli0055 [kdpC].
- Bacitracin/Ramoplanin A2/Vancomycin is linked to lin1020 [liaS] (relation type not given).
- lin1020 [liaS] activates lin1021 [liaR] by phosphorylation.
- lin1021 [liaR] induces expression of lin1020 [liaS] and lin1021 [liaR].
- Oxygen is linked to resE [resE] (relation type not given).
- resE [resE] activates resD [resD] by phosphorylation.
- resD [resD] induces expression of ctaA [COX15].
- lin0316 [vicK] activates lin0315 [vicR] by phosphorylation.
- lin1852 [braS] activates lin1856 [braR] by phosphorylation.
- lin1856 [braR] induces expression of lin1859 [bceA]/lin2219 [bceA] and lin2220 [bceB]/lin1857 [bceB].
- The complex of cheA [cheA] + lin0731 [mcp] activates cheY [cheY] and lin0697 [cheV] by phosphorylation.
- lin0691 [cheR] activates lin0731 [mcp] by methylation.
- lisK [arlS] activates lisR [arlR] by phosphorylation.
- lin0043 [agrC] activates lin0044 [agrA] by phosphorylation.
- lin2119 [yesM] activates lin2118 [yesN] by phosphorylation.

[Genes]
- phoR: two-component sensor histidine kinase [K07636; EC 2.7.13.3]
- phoP: two-component response phosphate regulator [K07658]
- lin2642: similar to phosphate ABC transporter (binding protein) [K02040]
- lin0320: similar to heat-shock protein htrA serine protease [K04771; EC 3.4.21.107]
- flaA: flagellin protein [K02406]
- lin0693: similar to motility protein (flagellar motor rotation) MotA [K02556]
- lin2827: similar to the two components sensor protein kdpD [K07646; EC 2.7.13.3]
- pli0050: similar to the two components sensor protein kdpD [K07646; EC 2.7.13.3]
- lin2826: similar to two components response regulator [K07667]
- pli0051: similar to the two components response regulator KdpE [K07667]
- kdpA: highly similar to potassium-transporting atpase a chain [K01546]
- pli0052: similar to potassium-transporting atpase a chain [K01546]
- kdpB: potassium-transporting atpase b chain [K01547; EC 7.2.2.6]
- pli0053: similar to potassium-transporting atpase b chain [K01547; EC 7.2.2.6]
- kdpC: potassium-transporting atpase c chain [K01548]
- pli0055: similar to potassium-transporting atpase c chain [K01548]
- resE: similar to two-component sensor histidine kinase (ResE) [K07651; EC 2.7.13.3]
- resD: similar to two-component response regulator (ResD) [K07775]
- ctaA: similar to heme O oxygenase [K02259; EC 1.17.99.9]
- lin0316: similar to two-component sensor histidine kinase [K07652; EC 2.7.13.3]
- lin0315: similar to two-component response regulator [K07668]
- dnaA: Chromosomal replication initiation protein DnaA [K02313]
- lin1859: similar to ABC transporter (ATP-binding protein) [K11631]
- lin2219: similar to ABC transporter (ATP-binding protein) [K11631]
- lin2220: similar to ABC transporter (permease) [K11632]
- lin1857: similar to ABC transporter (permease) [K11632]
- lin1852: similar to two-component sensor histidine kinase [K19081; EC 2.7.13.3]
- lin1856: similar to two-component response regulator [K19082]
- dltA: D-alanine-activating enzyme (dae), D-alanine-D-alanyl carrier protein ligase (dcl) [K03367; EC 6.1.1.13]
- dltB: DltB protein for D-alanine esterification of lipoteichoic acid and wall teichoic acid [K03739]
- dltC: D-alanyl carrier protein [K14188; EC 6.1.1.13]
- dltD: DltD protein for D-alanine esterification of lipoteichoic acid and wall teichoic acid [K03740]
- lin1803: similar to putative membrane proteins [K14205; EC 2.3.2.3]
- lin1969: similar to similar to D-alanyl-D-alanine carboxypeptidases [K07260; EC 3.4.17.14]
- lisK: two-component sensor histidine kinase [K18940; EC 2.7.13.3]
- lisR: two-component response regulator [K18941]
- lin2029: similar to malolactic enzyme (malate dehydrogenase) [K00027; EC 1.1.1.38]
- lin0041: similar to Staphylococcus two-component sensor histidine kinase AgrB [K07813]
- lin0043: similar to sensor histidine kinase (AgrC from Staphylococcus) [K07706; EC 2.7.13.3]
- lin0044: similar to 2-components response regulator protein (AgrA from Staphylococcus) [K07707]
- lin2659: similar to B. subtilis two-component response regulator DegU [K07692]
- lin1020: similar to two-component sensor histidine kinase in particular B. subtilis YvqE protein [K11617; EC 2.7.13.3]
- lin1021: similar to two-component response regulator, in particular B. subtilis YvqC protein [K11618]
- lin1019: similar to B. subtilis YvqF protein [K11622]
- glnA: highly similar to glutamine synthetases [K01915; EC 6.3.1.2]
- lin1453: similar to Acetyl-CoA:acetyltransferase [K00626; EC 2.3.1.9]
- sigL: RNA polymerase sigma-54 factor (sigma-L) [K03092]
- lin0691: similar to chemotactic methyltransferase CheR [K00575; EC 2.1.1.80]
- lin0731: similar to metyl-accepting chemotaxis protein [K03406]
- cheA: two-component sensor histidine kinase CheA [K03407; EC 2.7.13.3]
- cheY: Chemotaxis response regulator CheY [K03413]
- lin0697: similar to CheA activity-modulating chemotaxis protein CheV [K03415]
- lin2119: similar to two-component sensor histidine kinase [K07718; EC 2.7.13.3]
- lin2118: similar to two-component response regulator [K07720]
- cydA: highly similar to cytochrome D ubiquinol oxidase subunit I [K00425; EC 7.1.1.7]
- cydB: highly similar to cytochrome D ubiquinol oxidase subunit II [K00426; EC 7.1.1.7]
- lin0937: similar to protein-tyrosine-phosphatase [K25307; EC 3.1.3.48]
- lin2681: similar to UDP-N-acetylglucosamine 2-epimerase [K01791; EC 5.1.3.14]

This pathway is Two-component system - Listeria innocua (serotype 6a).
KEGG pathway lin02020
Class: Environmental Information Processing > Signal transduction
